Organism: Bartonella callosciuri. Proteins placed by automatic annotation (unreviewed entries).

Sub-pathway: XMP from IMP
Step 1 of 1: IMP dehydrogenase (EC 1.1.1.205). Genes: guaB (HNQ69_000462, A0A840NQI3)
  IMP + NAD(+) + H2O = XMP + NADH + H(+) [RHEA:11708]

Pathway: XMP biosynthesis via de novo pathway (purine metabolism) in Bartonella callosciuri.
